Isoleucine, leucine, valine biosynthesis in Kocuria rhizophila DC2201

Genome GCF_000010285.1 (Actinomycetota); 10 of 11 orthologous groups present.

- IlvA, Threonine deaminase (COG1171; EC 4.3.1.19): KRH_RS08720 (WP_012398841.1, 415 aa)
- IlvB, Acetolactate synthase large subunit (COG0028; EC 2.2.1.6): KRH_RS00105 (WP_012397093.1, 553 aa), KRH_RS04945 (WP_012398089.1, 625 aa), KRH_RS08655 (WP_012398828.1, 580 aa), KRH_RS09625 (WP_012399013.1, 548 aa), KRH_RS10580 (WP_012399205.1, 549 aa)
- IlvH, Acetolactate synthase small subunit (COG0440; EC 2.2.1.6): KRH_RS04950 (WP_012398090.1, 169 aa)
- IlvC, Ketol-acid reductoisomerase (COG0059; EC 1.1.1.86): KRH_RS04955 (WP_012398091.1, 341 aa)
- IlvD, Dihydroxyacid dehydratase (COG0129; EC 4.2.1.9): KRH_RS01230 (WP_012397330.1, 612 aa)
- LeuA, Isopropylmalate synthase (COG0119; EC 2.3.3.13): KRH_RS06335 (WP_012398361.1, 584 aa)
- LeuC, 3-isopropylmalate dehydratase large subunit (COG0065; EC 4.2.1.33): KRH_RS05010 (WP_012398100.1, 478 aa)
- LeuD, 3-isopropylmalate dehydratase small subunit (COG0066; EC 4.2.1.33): KRH_RS05015 (WP_012398101.1, 199 aa)
- IlvE, Branched-chain amino acid aminotransferase (COG0115; EC 2.6.1.42): KRH_RS01890 (WP_012397465.1, 312 aa), KRH_RS04970 (WP_012398094.1, 365 aa), KRH_RS11415 (WP_226905802.1, 814 aa)
- AspB, Alanine aminotransferase (COG0436; EC 2.6.1.2): KRH_RS02805 (WP_105590542.1, 406 aa), KRH_RS03440 (WP_012397780.1, 405 aa), KRH_RS03985 (WP_012397893.1, 381 aa), KRH_RS05065 (WP_050738041.1, 413 aa)
Not found in this genome: TyrB (COG1448)
